Aromatic amino acid biosynthesis in Candidatus Carsonella ruddii DC

Genome GCF_000441575.1 (Gammaproteobacteria); 13 of 23 orthologous groups present.

- AroG1, 3-deoxy-D-arabino-heptulosonate 7-phosphate (DAHP) synthase (COG0722; EC 2.5.1.54): CRDC_RS00630 (WP_020915831.1, 308 aa)
- AroB, 3-dehydroquinate synthetase (COG0337; EC 4.2.3.4): CRDC_RS00145 (WP_020915745.1, 338 aa)
- AroQ, 3-dehydroquinate dehydratase (COG0757; EC 4.2.1.10): CRDC_RS00065 (WP_020915728.1, 147 aa)
- AroK, Shikimate kinase (COG0703; EC 2.7.1.71): CRDC_RS00140 (WP_020915744.1, 146 aa)
- AroA, 5-enolpyruvylshikimate-3-phosphate synthase (COG0128; EC 2.5.1.19): CRDC_RS00315 (WP_020915776.1, 408 aa)
- AroC, Chorismate synthase (COG0082; EC 4.2.3.5): CRDC_RS00530 (WP_020915811.1, 345 aa)
- TrpE, Anthranilate/para-aminobenzoate synthases component I (COG0147): CRDC_RS00225 (WP_020915760.1, 414 aa)
- PabA, Anthranilate/para-aminobenzoate synthase component II (glutamine amidotransferase) (COG0512): CRDC_RS00230 (WP_020915761.1, 173 aa)
- TrpD, Anthranilate phosphoribosyltransferase glycosyltransferase domain (COG0547; EC 2.4.2.18): CRDC_RS00235 (WP_020915762.1, 288 aa)
- TrpF, Phosphoribosylanthranilate isomerase (COG0135; EC 5.3.1.24): CRDC_RS00555 (WP_020915816.1, 185 aa)
- TrpC, Indole-3-glycerol phosphate synthase (COG0134; EC 4.1.1.48): CRDC_RS00240 (WP_020915763.1, 246 aa)
- TrpA, Tryptophan synthase alpha chain (COG0159; EC 4.2.1.20): CRDC_RS00740 (WP_020915852.1, 243 aa)
- TrpB, Tryptophan synthase beta chain (COG0133; EC 4.2.1.20): CRDC_RS00745 (WP_020915853.1, 379 aa)
Not found in this genome: AroGA (COG2876), AroG2 (COG3200), AroD (COG0710), AroE (COG0169), AroK2 (COG1685), PheA (COG1605), AroH (COG4401), PheA2 (COG0077), TyrA (COG0287), TrpB2 (COG1350)
